CRISPR-Cas system in Thiomicrorhabdus indica 13-15A

Genome GCF_004293625.1 (Gammaproteobacteria); 5 of 46 orthologous groups present.

- Cas1, CRISPR-Cas system-associated integrase Cas1 (COG1518): D9T12_RS02770 (WP_206199125.1, 292 aa)
- Cas3f, CRISPR-Cas type I-F system-associated endonuclease/helicase Cas3f, fused to Cas2 domain (COG5932): D9T12_RS02775 (WP_130536745.1, 1086 aa)
- Cas5f, CRISPR-Cas system type I-F effector complex subunit Cas5f/Csy2,  RAMP superfamily (COG5933): D9T12_RS02785 (WP_130536747.1, 286 aa)
- Cas7f, CRISPR-Cas system type I-F effector complex subunit Cas7f/Csy3,  RAMP superfamily (COG5936): D9T12_RS02790 (WP_165395023.1, 322 aa)
- Cas8f, CRISPR-Cas system type I-F effector complex large subunit Cas8f (COG5943): D9T12_RS02780 (WP_130536746.1, 428 aa)
Not found in this genome: Cas3 (COG1203), Csm5 (COG1332), Cmr4 (COG1336), Csm3 (COG1337), Cas2 (COG1343), Cas10 (COG1353), Cmr1 (COG1367), Csm2 (COG1421), Cas4 (COG1468), Csx1 (COG1517), Csm4 (COG1567), Cas6 (COG1583), Cmr6 (COG1604), Cas5 (COG1688), Cmr3 (COG1769), Cas7 (COG1857), Cas3 (COG2254), Cmr5 (COG3337), Csa3 (COG3415), Cas9 (COG3513), Cas7 (COG3649), Csm6 (COG4006), Cas4 (COG4343), Cas6a (COG5551), Cas10d (COG5930), Cas12a (COG5931), Cas6e (COG5934), Cas6f (COG5935), Cas8a4 (COG5937), Cas8b1 (COG5938), Cas8b2 (COG5939), Cas8b3 (COG5940), Cas8c (COG5941), Cas8e (COG5942), Cas8g1 (COG5944), Csb1gr7 (COG5945), Csb5gr5 (COG5946), Csc1gr5 (COG5947), Csc2gr7 (COG5948), Cse2gr11 (COG5949), Csx10gr5 (COG5950)
